Glycerolipid metabolism in Cuculus canorus

Class: Lipid metabolism. Proteins placed by automatic annotation (unreviewed entries).

Member: diacylglycerol kinase (ATP) (EC 2.7.1.107). Genes: N303_06513 (A0A091G7B6)
  a 1,2-diacyl-sn-glycerol + ATP = a 1,2-diacyl-sn-glycero-3-phosphate + ADP + H(+) [RHEA:10272]
  1,2-di-(9Z-octadecenoyl)-sn-glycerol + ATP = 1,2-di-(9Z-octadecenoyl)-sn-glycero-3-phosphate + ADP + H(+) [RHEA:40327]
Member: diacylglycerol kinase (ATP) (EC 2.7.1.107). Genes: N303_05583 (A0A091GP93)
  a 1,2-diacyl-sn-glycerol + ATP = a 1,2-diacyl-sn-glycero-3-phosphate + ADP + H(+) [RHEA:10272]
  1,2-di-(9Z-octadecenoyl)-sn-glycerol + ATP = 1,2-di-(9Z-octadecenoyl)-sn-glycero-3-phosphate + ADP + H(+) [RHEA:40327]
  1-octadecanoyl-2-(5Z,8Z,11Z,14Z-eicosatetraenoyl)-sn-glycerol + ATP = 1-octadecanoyl-2-(5Z,8Z,11Z,14Z-eicosatetraenoyl)-sn-glycero-3-phosphate + ADP + H(+) [RHEA:40323]
Member: diacylglycerol kinase (ATP) (EC 2.7.1.107). Genes: N303_06276 (A0A091FQ51), N303_11041 (A0A091GJ37)
  a 1,2-diacyl-sn-glycerol + ATP = a 1,2-diacyl-sn-glycero-3-phosphate + ADP + H(+) [RHEA:10272]
  1,2-di-(9Z-octadecenoyl)-sn-glycerol + ATP = 1,2-di-(9Z-octadecenoyl)-sn-glycero-3-phosphate + ADP + H(+) [RHEA:40327]
  1-octadecanoyl-2-(5Z,8Z,11Z,14Z-eicosatetraenoyl)-sn-glycerol + ATP = 1-octadecanoyl-2-(5Z,8Z,11Z,14Z-eicosatetraenoyl)-sn-glycero-3-phosphate + ADP + H(+) [RHEA:40323]
  1,2-didecanoyl-sn-glycerol + ATP = 1,2-didecanoyl-sn-glycero-3-phosphate + ADP + H(+) [RHEA:43428]
Member: diacylglycerol kinase (ATP) (EC 2.7.1.107); alkylglycerol kinase (EC 2.7.1.93). Genes: N303_08150 (A0A091H9H2)
  a 1,2-diacyl-sn-glycerol + ATP = a 1,2-diacyl-sn-glycero-3-phosphate + ADP + H(+) [RHEA:10272]
  1,2-di-(9Z-octadecenoyl)-sn-glycerol + ATP = 1,2-di-(9Z-octadecenoyl)-sn-glycero-3-phosphate + ADP + H(+) [RHEA:40327]
  1-octadecanoyl-2-(5Z,8Z,11Z,14Z-eicosatetraenoyl)-sn-glycerol + ATP = 1-octadecanoyl-2-(5Z,8Z,11Z,14Z-eicosatetraenoyl)-sn-glycero-3-phosphate + ADP + H(+) [RHEA:40323]
  1,2-didecanoyl-sn-glycerol + ATP = 1,2-didecanoyl-sn-glycero-3-phosphate + ADP + H(+) [RHEA:43428]
  1-O-hexadecyl-2-acetyl-sn-glycerol + ATP = 1-O-hexadecyl-2-acetyl-sn-glycero-3-phosphate + ADP + H(+) [RHEA:41676]
  1-O-hexadecyl-sn-glycerol + ATP = 1-O-hexadecyl-sn-glycero-3-phosphate + ADP + H(+) [RHEA:41672]
  a 1-O-alkyl-sn-glycerol + ATP = a 1-O-alkyl-sn-glycero-3-phosphate + ADP + H(+) [RHEA:16937]
  1-O-alkyl-2-acyl-sn-glycerol + ATP = 1-O-alkyl-2-acyl-sn-glycero-3-phosphate + ADP + H(+) [RHEA:44072]
  1-O-hexadecyl-2-(9Z-octadecenoyl)-sn-glycerol + ATP = 1-O-hexadecyl-2-(9Z-octadecenoyl)-sn-glycero-3-phosphate + ADP + H(+) [RHEA:40407]
  1-O-hexadecyl-2-(5Z,8Z,11Z,14Z-eicosatetraenoyl)-sn-glycerol + ATP = 1-O-hexadecyl-2-(5Z,8Z,11Z,14Z-eicosatetraenoyl)-sn-glycero-3-phosphate + ADP + H(+) [RHEA:40403]
  1-hexadecanoyl-2-(9Z-octadecenoyl)-sn-glycerol + ATP = 1-hexadecanoyl-2-(9Z-octadecenoyl)-sn-glycero-3-phosphate + ADP + H(+) [RHEA:43416]
  1-eicosanoyl-2-(5Z,8Z,11Z,14Z)-eicosatetraenoyl-sn-glycerol + ATP = 1-eicosanoyl-2-(5Z,8Z,11Z,14Z)-eicosatetraenoyl-sn-glycero-3-phosphate + ADP + H(+) [RHEA:40331]
  1,2-di-(5Z,8Z,11Z,14Z)-eicosatetraenoyl-sn-glycerol + ATP = 1,2-di-(5Z,8Z,11Z,14Z)-eicosatetraenoyl-sn-glycero-3-phosphate + ADP + H(+) [RHEA:40351]
  1-hexadecanoyl-2-(5Z,8Z,11Z,14Z-eicosatetraenoyl)-sn-glycerol + ATP = 1-hexadecanoyl-2-(5Z,8Z,11Z,14Z-eicosatetraenoyl)-sn-glycero-3-phosphate + ADP + H(+) [RHEA:40335]
  1-octadecanoyl-2-(4Z,7Z,10Z,13Z,16Z,19Z-docosahexaenoyl)-sn-glycerol + ATP = 1-octadecanoyl-2-(4Z,7Z,10Z,13Z,16Z,19Z-docosahexaenoyl)-sn-glycero-3-phosphate + ADP + H(+) [RHEA:40359]
  1-octadecanoyl-2-(9Z-octadecenoyl)-sn-glycerol + ATP = 1-octadecanoyl-2-(9Z-octadecenoyl)-sn-glycero-3-phosphate + ADP + H(+) [RHEA:43424]
  1-(9Z-octadecenoyl)-2-hexadecanoyl-sn-glycerol + ATP = 1-(9Z)-octadecenoyl-2-hexadecanoyl-sn-glycero-3-phosphate + ADP + H(+) [RHEA:43420]
  1,2-ditetradecanoyl-sn-glycerol + ATP = 1,2-ditetradecanoyl-sn-glycero-3-phosphate + ADP + H(+) [RHEA:43444]
Member: diacylglycerol kinase (ATP) (EC 2.7.1.107). Genes: N303_15654 (A0A091G7T3)
  a 1,2-diacyl-sn-glycerol + ATP = a 1,2-diacyl-sn-glycero-3-phosphate + ADP + H(+) [RHEA:10272]
  1,2-di-(9Z-octadecenoyl)-sn-glycerol + ATP = 1,2-di-(9Z-octadecenoyl)-sn-glycero-3-phosphate + ADP + H(+) [RHEA:40327]
  1-octadecanoyl-2-(9Z,12Z)-octadecadienoyl-sn-glycerol + ATP = 1-octadecanoyl-2-(9Z,12Z-octadecadienoyl)-sn-glycero-3-phosphate + ADP + H(+) [RHEA:40339]
  1-eicosanoyl-2-(5Z,8Z,11Z,14Z)-eicosatetraenoyl-sn-glycerol + ATP = 1-eicosanoyl-2-(5Z,8Z,11Z,14Z)-eicosatetraenoyl-sn-glycero-3-phosphate + ADP + H(+) [RHEA:40331]
  1,2-di-(5Z,8Z,11Z,14Z)-eicosatetraenoyl-sn-glycerol + ATP = 1,2-di-(5Z,8Z,11Z,14Z)-eicosatetraenoyl-sn-glycero-3-phosphate + ADP + H(+) [RHEA:40351]
  1-hexadecanoyl-2-(5Z,8Z,11Z,14Z-eicosatetraenoyl)-sn-glycerol + ATP = 1-hexadecanoyl-2-(5Z,8Z,11Z,14Z-eicosatetraenoyl)-sn-glycero-3-phosphate + ADP + H(+) [RHEA:40335]
  1,2-di-(9Z,12Z-octadecadienoyl)-sn-glycerol + ATP = 1,2-di-(9Z,12Z-octadecadienoyl)-sn-glycero-3-phosphate + ADP + H(+) [RHEA:40355]
Member: diacylglycerol kinase (ATP) (EC 2.7.1.107). Genes: N303_02244 (A0A091FXM1), N303_03152 (A0A091GLD6), N303_08324 (A0A091GQI5)
  1,2-di-(9Z-octadecenoyl)-sn-glycerol + ATP = 1,2-di-(9Z-octadecenoyl)-sn-glycero-3-phosphate + ADP + H(+) [RHEA:40327]
  a 1,2-diacyl-sn-glycerol + ATP = a 1,2-diacyl-sn-glycero-3-phosphate + ADP + H(+) [RHEA:10272]
Member: diacylglycerol kinase (ATP) (EC 2.7.1.107); acylglycerol kinase (EC 2.7.1.94); ceramide kinase (EC 2.7.1.138). Genes: N303_05577 (A0A091GP90)
  1,2-di-(9Z-octadecenoyl)-sn-glycerol + ATP = 1,2-di-(9Z-octadecenoyl)-sn-glycero-3-phosphate + ADP + H(+) [RHEA:40327]
  a 1,2-diacyl-sn-glycerol + ATP = a 1,2-diacyl-sn-glycero-3-phosphate + ADP + H(+) [RHEA:10272]
  a monoacylglycerol + ATP = a monoacyl-sn-glycero-3-phosphate + ADP + H(+) [RHEA:19293]
  a 1-acyl-sn-glycerol + ATP = a 1-acyl-sn-glycero-3-phosphate + ADP + H(+) [RHEA:33747]
  1-(5Z,8Z,11Z,14Z-eicosatetraenoyl)-sn-glycerol + ATP = 1-(5Z,8Z,11Z,14Z-eicosatetraenoyl)-sn-glycero-3-phosphate + ADP + H(+) [RHEA:43328]
  an N-acylsphing-4-enine + ATP = an N-acylsphing-4-enine 1-phosphate + ADP + H(+) [RHEA:17929]
  1-hexadecanoyl-sn-glycerol + ATP = 1-hexadecanoyl-sn-glycero-3-phosphate + ADP + H(+) [RHEA:43308]
  N-(hexanoyl)sphing-4-enine + ATP = N-hexanoylsphing-4-enine 1-phosphate + ADP + H(+) [RHEA:43312]
  2-(5Z,8Z,11Z,14Z-eicosatetraenoyl)-glycerol + ATP = 2-(5Z,8Z,11Z,14Z-eicosatetraenoyl)-sn-glycero-3-phosphate + ADP + H(+) [RHEA:43316]
  a 2-acylglycerol + ATP = a 2-acyl-sn-glycerol 3-phosphate + ADP + H(+) [RHEA:39847]
  1-(9Z-octadecenoyl)-sn-glycerol + ATP = 1-(9Z-octadecenoyl)-sn-glycero-3-phosphate + ADP + H(+) [RHEA:41079]
